Pathway: Integrated stress response (ISR) signaling pathway - Streptococcus merionis
KEGG pathway smen04156
Organism: Streptococcus merionis (Prokaryotes > Bacteria > Bacilli > Streptococcus)
Projected from a reference pathway through KEGG orthologs, so not all of it need apply to this organism.
Class: Cellular Processes > Cell growth and death

## Genes
  SAMEA4412692_1506: tRNA-Met [K14230]
  SAMEA4412692_1507: tRNA-Met [K14230]
  SAMEA4412692_1864: tRNA-Met [K14230]
  dnaK (SAMEA4412692_1483): molecular chaperone DnaK [K04043]
  groEL (SAMEA4412692_1457): chaperone GroEL [K04077; EC 5.6.1.7]
